Propanoate degradation in Halomonas icarae

Class: Organic acid metabolism. Proteins placed by automatic annotation (unreviewed entries).

Member: aconitate hydratase (EC 4.2.1.3); 2-methylisocitrate dehydratase (EC 4.2.1.99). Genes: acnB (GRB80_10715, A0A7X5AMD6)
  citrate = D-threo-isocitrate [RHEA:10336]
  (2S,3R)-3-hydroxybutane-1,2,3-tricarboxylate = 2-methyl-cis-aconitate + H2O [RHEA:17941]
Member: methylisocitrate lyase (EC 4.1.3.30). Genes: prpB (GRB80_07680, A0A7X5AKU3)
  (2S,3R)-3-hydroxybutane-1,2,3-tricarboxylate = pyruvate + succinate [RHEA:16809]
Member: 2-methylcitrate dehydratase (EC 4.2.1.79). Genes: GRB80_07660 (A0A7X4W0A8)
  (2S,3S)-2-methylcitrate = 2-methyl-cis-aconitate + H2O [RHEA:17725]
